MapMan bin: Cytoskeleton organisation > microfilament network > actin organisation > regulator protein (WALLIN)
Species: Dioscorea dumetorum
Database: MapMan bin assignment (PLAZA 5.0)
Identifier: 20.2.3.3
Parent bin: Cytoskeleton organisation > microfilament network > actin organisation

Genes assigned to this bin (3):
- DDU290G0005
- DDU445G0159
- DDU739G0026
